A KEGG organism pathway
Organism: Shewanella acanthi (Prokaryotes > Bacteria > other Gammaproteobacteria > Shewanella)
Derived from the reference map by orthology, which does not show that the pathway is active here.
Only part of this genome's gene assignments is listed here.

[Reactions]
* L-Aspartate => 4-Phospho-L-aspartate. ATP + L-Aspartate <=> ADP + 4-Phospho-L-aspartate (R00480, EC 2.7.2.4). Catalysed by aspartate kinase: lysC (K0H61_02510); bifunctional aspartokinase / homoserine dehydrogenase 1: thrA (K0H61_04850).
* Sulfate => Adenylyl sulfate. ATP + Sulfate <=> Diphosphate + Adenylyl sulfate (R00529, EC 2.7.7.4). Catalysed by sulfate adenylyltransferase subunit 1: cysN (K0H61_03645); sulfate adenylyltransferase subunit 2: cysD (K0H61_03640).
* Pyruvate + L-Aspartate 4-semialdehyde => (2S,4S)-4-Hydroxy-2,3,4,5-tetrahydrodipicolinate. L-Aspartate 4-semialdehyde + Pyruvate <=> (2S,4S)-4-Hydroxy-2,3,4,5-tetrahydrodipicolinate + H2O (R10147, EC 4.3.3.7). Catalysed by 4-hydroxy-tetrahydrodipicolinate synthase: dapA (K0H61_07125).
* (2S,4S)-4-Hydroxy-2,3,4,5-tetrahydrodipicolinate => 2,3,4,5-Tetrahydrodipicolinate. 2,3,4,5-Tetrahydrodipicolinate + NAD+ + H2O <=> (2S,4S)-4-Hydroxy-2,3,4,5-tetrahydrodipicolinate + NADH + H+ (R04198, EC 1.17.1.8). Catalysed by 4-hydroxy-tetrahydrodipicolinate reductase: dapB (K0H61_04035).
* (2S,4S)-4-Hydroxy-2,3,4,5-tetrahydrodipicolinate => 2,3,4,5-Tetrahydrodipicolinate. 2,3,4,5-Tetrahydrodipicolinate + NADP+ + H2O <=> (2S,4S)-4-Hydroxy-2,3,4,5-tetrahydrodipicolinate + NADPH + H+ (R04199, EC 1.17.1.8). Catalysed by 4-hydroxy-tetrahydrodipicolinate reductase: dapB.

The pathway described above: Monobactam biosynthesis - Shewanella acanthi
KEGG pathway sach00261
Class: Metabolism > Biosynthesis of other secondary metabolites
